Organism: Caenorhabditis elegans

Inferred computationally, by protein orthology, from the curated human pathway; names of forms and residue numbers follow that pathway's proteins.

Steps (the source gives no order):

Step 1: TRPV1 binds TRPV1 blockers
TRPV1 blockers [extracellular region] + Homologues of TRPV1 [plasma membrane] => TRPV1:TRPV1 blockers [plasma membrane]
Where:
  TRPV1 blockers = any of capsazepine, ruthenium red
  capsazepine = capsazepine [Guide to Pharmacology:2461]
  ruthenium red = ruthenium red [Guide to Pharmacology:2432]
  Homologues of TRPV1 = any of ocr-1, ocr-2, ocr-3, ocr-4
  TRPV1:TRPV1 blockers = complex of TRPV1 blockers, Homologues of TRPV1
PMID: 11301059, 1422598, 11226139, 15579007

Step 2: TRPV1 binds TRPV1 agonists
TRPV1 agonists [extracellular region] + Homologues of TRPV1 [plasma membrane] => TRPV1:TRPV1 agonists [plasma membrane]
Where:
  TRPV1 agonists = any of capsaicin, zucapsaicin, olvanil, resiniferatoxin
  capsaicin = capsaicin [Guide to Pharmacology:2486]
  zucapsaicin = zucapsaicin [Guide to Pharmacology:11576]
  olvanil = olvanil [Guide to Pharmacology:2488]
  resiniferatoxin = resiniferatoxin [Guide to Pharmacology:2491]
  TRPV1:TRPV1 agonists = complex of TRPV1 agonists, Homologues of TRPV1
PMID: 11050376, 11301059, 23023032, 32707790

Step 3: TRPV1 transports Ca2+ from extracellular region to cytosol
Ca2+ [extracellular region] => Ca2+ [cytosol]
Enzyme or catalyst: Homologues of TRPV1 [plasma membrane], voltage-gated calcium channel activity
PMID: 20716668, 11050376, 20025796, 11243859

Step 4: TRPs transport extracellular Ca2+ to cytosol
Ca2+ [extracellular region] => Ca2+ [cytosol]
Enzyme or catalyst: TRPs [plasma membrane], calcium channel activity
Where:
  TRPs = any of cup-5, trp-2, Homologues of TRPC3(1-848), Homologues of TRPC6, Homologues of TRPC7, Homologues of TRPM1, gtl-2, Homologues of TRPM6, Homologues of TRPM7, Homologues of TRPV1, Homologues of TRPV2, Homologues of TRPV3, Homologues of TRPV4, Homologues of TRPV5, Homologues of TRPV6
  Homologues of TRPC3(1-848) = any of spe-41(1-848), trp-1
  Homologues of TRPC6 = any of spe-41(1-931), trp-1
  Homologues of TRPC7 = any of spe-41(1-862), trp-1
  Homologues of TRPM1 = any of gtl-1, ced-11(1-1603), TRPM1 (F13B12.3), gtl-2, trpl-2, gon-2
  Homologues of TRPM6 = any of gtl-1, ced-11(1-2022), TRPM6 (F13B12.3), gtl-2, trpl-2, gon-2
  Homologues of TRPM7 = any of gtl-1, ced-11(1-1865), TRPM7 (F13B12.3), gtl-2, trpl-2, gon-2
  Homologues of TRPV2 = any of ocr-1, ocr-2, ocr-3, ocr-4
  Homologues of TRPV3 = any of ocr-1, ocr-2, ocr-3, ocr-4
  Homologues of TRPV4 = any of ocr-1, ocr-2, ocr-3, ocr-4
  Homologues of TRPV5 = any of ocr-1, ocr-2, ocr-3, ocr-4
  Homologues of TRPV6 = any of ocr-1, ocr-2, ocr-3, ocr-4
PMID: 20716668, 20025796

Genes (14): F13B12.3, ced-11, cup-5, gon-2, gtl-1, gtl-2, ocr-1, ocr-2, ocr-3, ocr-4, spe-41, trp-1, trp-2, trpl-2

Pathway: TRP channels
Reactome R-CEL-3295583; GO: calcium ion transmembrane transport (GO:0070588)

Parent pathway: Stimuli-sensing channels

PMID: 20716668, 20347603, 20025796, 20127491